One subsystem of EMBL GEMs Desulfotomaculum thermosubterraneum DSM 16057, a genome-scale metabolic model of Desulfotomaculum thermosubterraneum DSM 16057: 11 reactions.
The model file names no subsystems; reactions are grouped by the subsystem or pathway that their identifiers have in BiGG, VMH, KEGG or MetaCyc, so a group may be only a fragment of its pathway.

reaction | equation | compartment | EC | gene rule | PMID
1,3-propanediol transporter via diffusion (extracellular to periplasm) | 1,3-Propanediol [extracellular space] <=> 1,3-Propanediol [periplasm] | several | - | - | -
Ketogluconate transport via diffusion  extracellular to periplasm | 2-Dehydro-D-gluconate [extracellular space] <=> 2-Dehydro-D-gluconate [periplasm] | several | - | - | -
3-methylbutanoic acid transport via diffusion (extracellular to periplasm) | 3-Methylbutanoic acid [extracellular space] <=> 3-Methylbutanoic acid [periplasm] | several | - | - | -
Arsenate transporter (extracellular to periplasm) | Arsenate [extracellular space] <=> Arsenate [periplasm] | several | - | - | -
Fatty acid (dodecanoate) transport via facilitated irreversible diffusion (extracellular to periplasm) | Dodecanoate (n-C12:0) [extracellular space] => Dodecanoate (n-C12:0) [periplasm] | several | - | - | -
Fe-enterobactin transport via ton system (extracellular) | Fe-enterobactin [extracellular space] + H+ [periplasm] => H+ [cytosol] + Fe-enterobactin [periplasm] | several | - | - | -
4-hydroxyphenylacetate transport via diffusion (extracellular to periplasm) | 4-Hydroxyphenylacetate [extracellular space] <=> 4-Hydroxyphenylacetate [periplasm] | several | - | - | -
Octadecanoate transport via facilitated irreversible diffusion (extracellular to periplasm) | Octadecanoate (n-C18:0) [extracellular space] => Octadecanoate (n-C18:0) [periplasm] | several | - | - | -
Octadecenoate (n-C18:1) transport via facilitated irreversible diffusion (extracellular to periplasm) | Octadecenoate (n-C18:1) [extracellular space] => Octadecenoate (n-C18:1) [periplasm] | several | - | - | -
Oxalate:Formate antiporter (extracellular to periplasm) | Oxalate [extracellular space] <=> Oxalate [periplasm] | several | - | - | -
Tetradecanoate transport via facilitated irreversible diffusion (extracellular to periplasm) | Tetradecanoate (n-C14:0) [extracellular space] => Tetradecanoate (n-C14:0) [periplasm] | several | - | - | -

Subsystem: Transport, Outer Membrane